Organism: Candidatus Cryosericum septentrionale. Proteins placed by automatic annotation (unreviewed entries).

Member: phosphopentomutase (EC 5.4.2.7). Genes: deoB (SMC1_04545, A0A398DXP7)
  2-deoxy-alpha-D-ribose 1-phosphate = 2-deoxy-D-ribose 5-phosphate [RHEA:27658]
  alpha-D-ribose 1-phosphate = D-ribose 5-phosphate [RHEA:18793]

Pathway: 5-phospho-alpha-D-ribose 1-diphosphate biosynthesis (metabolic intermediate biosynthesis) in Candidatus Cryosericum septentrionale.
